Plant reproduction > flowering > floral meristem identity control > AP3-PISTILLATA organ-identity heterodimer > component PISTILLATA
Beta vulgaris subsp. vulgaris, MapMan bin assignment (MapMan store resource 534)

Identifier: 28.1.4.4.2
Parent bin: Plant reproduction > flowering > floral meristem identity control > AP3-PISTILLATA organ-identity heterodimer

Genes assigned to this bin (2):
- bv1_010150_oexy
- bv1_010140_fqsf
